LOC107405053 targets
Ziziphus jujuba, PlantRegMap

Method: promoter scan with the factor's binding motif, no further support

Genes with the motif in their promoter (460):
LOC107430623 LOC107407164 LOC107409931 LOC107430024 LOC107408155 LOC107411420 TRNAP-AGG LOC107416985 LOC107419591 LOC107426604 LOC107424538 LOC107405007 LOC107420717 LOC107409133 LOC107422855 LOC107408153 LOC107413335 LOC107412501 LOC107431165 LOC107435072 LOC107408422 LOC107406958 LOC107408548 LOC107426598 LOC107421806
LOC107422240 LOC107430929 LOC107431972 LOC107424388 LOC107422647 LOC107408137 LOC107411661 LOC107409399 LOC107415931 LOC107408892 LOC107419133 LOC107409366 LOC107409019 LOC107430526 LOC107408661 LOC107409646 LOC107404835 LOC107421107 LOC107416840 LOC107408164 LOC107430801 LOC107422068 LOC107408662 LOC107421326 LOC107411595
LOC107417418 LOC107425369 LOC107424891 LOC107408826 LOC107409672 LOC107408388 LOC107418610 LOC107418882 LOC107404758 LOC107417402 LOC107407972 LOC107409501 LOC107406146 LOC107421259 LOC107408364 LOC107406784 LOC107417780 LOC107419352 LOC107434952 LOC107430585 LOC107409145 LOC107408470 LOC107420749 LOC107428343 LOC107408830
LOC107422952 LOC107404912 LOC107417397 LOC107428201 LOC107418957 LOC107431869 LOC107409187 LOC107409340 LOC107426727 LOC107408304 LOC107430763 LOC107416648 LOC107404664 LOC107413025 LOC107426230 LOC107408264 LOC107408085 LOC107429600 LOC107435273 LOC107427680 LOC107405908 LOC107408080 LOC107421095 LOC107409590 LOC107408762
TRNAS-GCU LOC107422406 LOC107433781 LOC107432715 LOC107430858 LOC107408978 LOC107431808 LOC107409213 LOC107408286 LOC107434674 LOC107434747 LOC107411608 LOC107409387 LOC107407561 LOC107425027 LOC107408105 LOC107416323 LOC107408699 LOC107409664 LOC107429705 LOC107412658 LOC107406751 LOC107407457 LOC107429820 LOC107407604
LOC107414776 LOC107427699 LOC107408682 LOC107427700 LOC107421729 LOC107407361 LOC107424479 LOC107417772 LOC107409515 LOC107407877 LOC107419507 LOC107428749 LOC107408632 LOC107417255 LOC107409686 LOC107404777 LOC107411076 LOC107408710 LOC107403266 LOC107419522 LOC107411372 LOC107413251 LOC107433819 LOC107418260 LOC107409098
LOC107422379 LOC107407760 LOC107435905 LOC107405760 LOC107410356 LOC107423663 LOC107407257 LOC107407907 LOC107406483 LOC107408919 LOC107408584 LOC107415272 LOC107404479 LOC107407902 LOC107416010 LOC107408829 LOC107417421 LOC107435317 LOC107427351 LOC107412568 LOC107421013 LOC107409698 LOC107415793 LOC107410736 LOC107428300
LOC107427193 LOC107414082 LOC107418309 LOC107421745 LOC107418746 LOC107432914 LOC107411448 LOC107407533 LOC107413440 LOC107429792 LOC107408994 LOC107428406 LOC107417500 LOC107408573 LOC107431716 LOC107409068 LOC107406753 LOC107433847 LOC107411170 LOC107408277 LOC107421961 LOC107422137 LOC107408102 LOC107418766 LOC107431056
LOC107422661 LOC107406301 LOC107408704 LOC107424847 LOC107432519 LOC107410323 LOC107406721 LOC107422241 LOC107413123 LOC107408039 LOC107415155 LOC107408145 LOC107404673 LOC107406621 LOC107431087 LOC107412823 LOC107425462 LOC107433766 LOC107408022 LOC107432576 LOC107409428 LOC107414792 LOC107432313 LOC107407560 LOC107408888
LOC107425372 LOC107408021 LOC107420631 LOC107429964 LOC107408081 LOC107429679 LOC107430464 LOC107406923 LOC107408237 LOC107421324 LOC107408143 LOC107421881 LOC107408252 LOC107406910 LOC107435875 LOC107420740 LOC107412648 LOC107408454 LOC107408353 LOC107425479 LOC107419440 LOC107433801 LOC107425393 LOC107413605 LOC107408438
LOC107427513 LOC107405055 LOC107430675 LOC107408086 LOC107420285 TRNAR-ACG LOC107411571 LOC107411594 LOC107409701 LOC107408773 LOC107422508 LOC107412376 LOC107409702 LOC107431649 LOC107407425 LOC107408210 LOC107410574 LOC107417202 LOC107415273 LOC107407833 LOC107430583 LOC107410176 LOC107408389 LOC107427206 LOC107426998
LOC107407818 LOC107409498 LOC107413062 LOC107408395 LOC107431147 LOC107423857 LOC107434082 LOC107432749 LOC107408595 LOC107427907 LOC107409003 LOC107418007 LOC107408296 LOC107408236 LOC107406762 LOC107426282 LOC107416612 LOC107404115 LOC107418928 LOC107405437 LOC107412913 LOC107430834 LOC107426419 LOC107412834 LOC107418988
LOC107409452 LOC107423274 LOC107406235 LOC107426161 LOC107406165 LOC107409675 LOC107416749 LOC107416500 LOC107409093 LOC107420742 LOC107430542 LOC107431800 LOC107420587 LOC107413396 LOC107409568 LOC107423036 LOC107407246 LOC107434491 LOC107409499 LOC107430527 LOC107407620 LOC107423544 LOC107419891 TRNAK-UUU LOC107417395
LOC107433941 LOC107418369 LOC107424315 LOC107407244 LOC107426988 LOC107417375 LOC107421572 LOC107419349 LOC107412107 LOC107403390 LOC107420019 LOC107429908 LOC107419884 LOC107430258 LOC107408589 LOC107435882 LOC107408918 LOC107430278 LOC107421258 LOC107435106 LOC107408685 LOC107417404 LOC107419636 LOC107407441 LOC107423273
TRNAA-CGC LOC107407829 LOC107404459 LOC107413711 LOC107431237 LOC107410987 LOC107435298 LOC107424545 LOC107411011 LOC107414423 LOC107428185 LOC107407875 LOC107428828 LOC107431124 LOC107414598 LOC107428535 LOC107423480 LOC107408135 LOC107424142 LOC107421605 LOC107422845 LOC107408825 LOC107411214 LOC107409290 LOC107435133
LOC107409082 LOC107417265 LOC107423992 LOC107419912 LOC107426545 LOC107408569 LOC107415912 LOC107416945 LOC107411982 LOC107434886 LOC107429421 LOC107406884 LOC107408791 LOC107423061 LOC107420943 LOC107408719 LOC107409962 LOC107434904 LOC107424151 LOC107413494 LOC107415081 LOC107435924 LOC107431218 LOC107418185 LOC107435261
LOC107435380 LOC107404908 LOC107432059 LOC107409222 LOC107403896 LOC107432644 LOC107432612 LOC107410050 LOC107425413 LOC107409111 LOC107412994 LOC107423497 LOC107408206 LOC107426629 LOC107409251 LOC107408040 LOC107407304 LOC107412826 LOC107404826 LOC107408099 LOC107409458 LOC107419203 LOC107426373 LOC107421977 LOC107430008
LOC107417025 LOC107408684 LOC107427708 LOC107416848 LOC107409055 LOC107405791 LOC107408551 LOC107410324 LOC107428288 LOC107431715 LOC107418190 LOC107420840 LOC107417345 LOC107417886 LOC107408126 LOC107408079 LOC107414916 LOC107408711 LOC107416024 LOC107430103 LOC107411105 LOC107420904 LOC107416268 LOC107426362 LOC107433023
LOC107406814 LOC107430535 LOC107431470 LOC107417921 LOC107409543 LOC107431450 LOC107426190 LOC107406203 LOC107419381 LOC107414307
